Pathway: Thiamine metabolism - Virgibacillus natechei
KEGG pathway vnt00730
Organism: Virgibacillus natechei (Prokaryotes > Bacteria > Bacilli > Virgibacillus)
Projected from a reference pathway through KEGG orthologs, so not all of it need apply to this organism.
Only part of this genome's gene assignments is listed here.
Class: Metabolism > Metabolism of cofactors and vitamins

Thiamine salvage pathway, HMP/HET => TMP (module M00899, complete in this genome)
Step 1: 5-(2-Hydroxyethyl)-4-methylthiazole => 4-Methyl-5-(2-phosphooxyethyl)thiazole. ATP + 5-(2-Hydroxyethyl)-4-methylthiazole <=> ADP + 4-Methyl-5-(2-phosphooxyethyl)thiazole (R04448, EC 2.7.1.50). Catalysed by hydroxyethylthiazole kinase: thiM (OLD84_03010).
Step 2: New starting compound: 4-Amino-5-hydroxymethyl-2-methylpyrimidine => 4-Amino-2-methyl-5-(phosphooxymethyl)pyrimidine. ATP + 4-Amino-5-hydroxymethyl-2-methylpyrimidine <=> ADP + 4-Amino-2-methyl-5-(phosphooxymethyl)pyrimidine (R03471, EC 2.7.1.49). Catalysed by hydroxymethylpyrimidine/phosphomethylpyrimidine kinase: thiD (OLD84_03015).
Step 3: 4-Amino-2-methyl-5-(phosphooxymethyl)pyrimidine => 4-Amino-5-hydroxymethyl-2-methylpyrimidine diphosphate. ATP + 4-Amino-2-methyl-5-(phosphooxymethyl)pyrimidine <=> ADP + 4-Amino-5-hydroxymethyl-2-methylpyrimidine diphosphate (R04509, EC 2.7.4.7). Catalysed by hydroxymethylpyrimidine/phosphomethylpyrimidine kinase: thiD.
Step 4: 4-Amino-5-hydroxymethyl-2-methylpyrimidine diphosphate + 4-Methyl-5-(2-phosphooxyethyl)thiazole => Thiamin monophosphate. 4-Amino-5-hydroxymethyl-2-methylpyrimidine diphosphate + 4-Methyl-5-(2-phosphooxyethyl)thiazole <=> Diphosphate + Thiamin monophosphate (R03223, EC 2.5.1.3). Catalysed by thiamine-phosphate pyrophosphorylase: thiE (OLD84_03005).

Thiamine biosynthesis, archaea, AIR (+ NAD+) => TMP/TPP (module M00896, partly present)
Step 1: Glycine + NAD+ => ADP-5-ethyl-4-methylthiazole-2-carboxylate. Reaction R12026.
Step 2: ADP-5-ethyl-4-methylthiazole-2-carboxylate => 2-(2-Carboxy-4-methylthiazol-5-yl)ethyl phosphate. Reaction R10711.
Step 3: New starting compound: Aminoimidazole ribotide => 4-Amino-2-methyl-5-(phosphooxymethyl)pyrimidine. Reaction R03472.
Step 4: 4-Amino-2-methyl-5-(phosphooxymethyl)pyrimidine => 4-Amino-5-hydroxymethyl-2-methylpyrimidine diphosphate. Reaction R04509 (thiD), as in step 3 of module M00899.
Step 5: 4-Amino-5-hydroxymethyl-2-methylpyrimidine diphosphate + 2-(2-Carboxy-4-methylthiazol-5-yl)ethyl phosphate => Thiamin monophosphate. 4-Amino-5-hydroxymethyl-2-methylpyrimidine diphosphate + 2-(2-Carboxy-4-methylthiazol-5-yl)ethyl phosphate <=> Thiamin monophosphate + Diphosphate + CO2 (R10712, EC 2.5.1.3). Catalysed by thiamine-phosphate pyrophosphorylase: thiE.
Step 6: Thiamin monophosphate => Thiamin diphosphate. ATP + Thiamin monophosphate <=> ADP + Thiamin diphosphate (R00617, EC 2.7.4.16). Catalysed by thiamine-monophosphate kinase: thiL (OLD84_04705).

Further reactions
* Adenylyl-[sulfur-carrier protein] => Thiocarboxy-[sulfur-carrier protein]. [Enzyme]-S-sulfanylcysteine + Adenylyl-[sulfur-carrier protein] + Reduced acceptor <=> AMP + Thiocarboxy-[sulfur-carrier protein] + [Enzyme]-cysteine + Acceptor (R07461, EC 2.8.1.4). Catalysed by tRNA uracil 4-sulfurtransferase: thiI (OLD84_12125).
* Thiamin monophosphate => Thiamine. Thiamin monophosphate + H2O <=> Thiamine + Orthophosphate (R02135, EC 3.1.3.1, 3.1.3.100). Catalysed by alkaline phosphatase: OLD84_15925; ribosome biogenesis GTPase / thiamine phosphate phosphatase: rsgA (OLD84_08805).
* Thiamin diphosphate => Thiamin monophosphate. Thiamin diphosphate + H2O <=> Thiamin monophosphate + Orthophosphate (R00615, EC 3.6.1.-). Catalysed by ribosome biogenesis GTPase / thiamine phosphate phosphatase: rsgA.
* Thiamine => 4-Amino-5-hydroxymethyl-2-methylpyrimidine + 5-(2-Hydroxyethyl)-4-methylthiazole. Thiamine + H2O <=> 4-Amino-5-hydroxymethyl-2-methylpyrimidine + 5-(2-Hydroxyethyl)-4-methylthiazole + H+ (R02133, EC 3.5.99.2). Catalysed by thiaminase (transcriptional activator TenA): tenA (OLD84_07800).
* 4-Amino-5-aminomethyl-2-methylpyrimidine => 4-Amino-5-hydroxymethyl-2-methylpyrimidine. 4-Amino-5-aminomethyl-2-methylpyrimidine + H2O <=> 4-Amino-5-hydroxymethyl-2-methylpyrimidine + Ammonia (R09993, EC 3.5.99.2). Catalysed by thiaminase (transcriptional activator TenA): tenA.

Modules complete in this genome
* Thiamine salvage pathway, HMP/HET => TMP (M00899)
